One subsystem of Aeromonas_bestiarum_S19_bc19_testmultiplegenomes (TheMEMOLab/SalmonMicrobialGenomeAtlas_SMGA), a genome-scale metabolic model of Aeromonas bestiarum: 11 reactions and 10 genes.
The model file names no subsystems; reactions are grouped by the subsystem or pathway that their identifiers have in BiGG, VMH, KEGG or MetaCyc, so a group may be only a fragment of its pathway.

1. S malate NAD plus oxidoreductase, EC 1.1.1.299, 1.1.1.37
   NAD+ + L-Malate <=> H+ + NADH + Oxaloacetate  (cytosol)
   Genes: Aeromonas_bestiarum_S19_bc19__testmultiplegenomes.RAST.CDS.1065

2. acetyl CoA oxaloacetate C acetyltransferase thioester hydrolysing, EC 2.3.3.1, 2.3.3.16, 2.3.3.3
   H2O + Acetyl-CoA + Oxaloacetate => H+ + CoA + Citrate  (cytosol)
   Genes: Aeromonas_bestiarum_S19_bc19__testmultiplegenomes.RAST.CDS.4399

3. citrate hydro lyase cis aconitate forming, EC 4.2.1.3, 4.2.1.4
   Citrate <=> H2O + Cis-Aconitate  (cytosol)
   Genes: Aeromonas_bestiarum_S19_bc19__testmultiplegenomes.RAST.CDS.1226

4. isocitrate hydro lyase cis aconitate forming, EC 4.2.1.3
   Isocitrate <=> H2O + Cis-Aconitate  (cytosol)
   Genes: Aeromonas_bestiarum_S19_bc19__testmultiplegenomes.RAST.CDS.1226

5. Succinate CoA ligase ADP forming, EC 6.2.1.5
   ATP + CoA + Succinate <=> ADP + Phosphate + Succinyl-CoA  (cytosol)
   Genes: Aeromonas_bestiarum_S19_bc19__testmultiplegenomes.RAST.CDS.4391 and Aeromonas_bestiarum_S19_bc19__testmultiplegenomes.RAST.CDS.4390

6. succinyl CoA enzyme N6 dihydrolipoyllysine S succinyltransferase, EC 2.3.1.61
   Succinyl-CoA + Dihydrolipoamide <=> CoA + S-Succinyldihydrolipoamide  (cytosol)
   Genes: Aeromonas_bestiarum_S19_bc19__testmultiplegenomes.RAST.CDS.4392

7. R03316, EC 1.2.4.2
   3-Carboxy-1-hydroxypropyl-ThPP + Lipoamide <=> Thiamine diphosphate + S-Succinyldihydrolipoamide  (cytosol)
   Genes: Aeromonas_bestiarum_S19_bc19__testmultiplegenomes.RAST.CDS.4393

8. R00621, EC 1.2.4.2
   H+ + Thiamine diphosphate + 2-Oxoglutarate => CO2 + 3-Carboxy-1-hydroxypropyl-ThPP  (cytosol)
   Genes: Aeromonas_bestiarum_S19_bc19__testmultiplegenomes.RAST.CDS.4393

9. S malate hydro lyase fumarate forming, EC 4.2.1.2
   L-Malate <=> H2O + Fumarate  (cytosol)
   Genes: Aeromonas_bestiarum_S19_bc19__testmultiplegenomes.RAST.CDS.684 or Aeromonas_bestiarum_S19_bc19__testmultiplegenomes.RAST.CDS.3759

10. Isocitrate NADP plus oxidoreductase, EC 1.1.1.42
   NADP+ + Isocitrate <=> H+ + NADPH + Oxalatosuccinate(3-)  (cytosol)
   Genes: Aeromonas_bestiarum_S19_bc19__testmultiplegenomes.RAST.CDS.3225

11. oxalosuccinate carboxy lyase 2 oxoglutarate forming, EC 1.1.1.42, 4.1.1.-
   H+ + Oxalatosuccinate(3-) => CO2 + 2-Oxoglutarate  (cytosol)
   Genes: Aeromonas_bestiarum_S19_bc19__testmultiplegenomes.RAST.CDS.3225

Subsystem: Citrate cycle (TCA cycle)